MapMan bin: Protein biosynthesis > organelle machinery > mitochondrial ribosome > small ribosomal subunit proteome > component mtRPS9
Species: Setaria viridis
Database: MapMan bin assignment (PLAZA 5.0)
Identifier: 17.7.1.2.7
Parent bin: Protein biosynthesis > organelle machinery > mitochondrial ribosome > small ribosomal subunit proteome

Genes assigned to this bin (1):
- LOC117845459 (small ribosomal subunit protein uS9m)
